MapMan bin: Lipid metabolism > lipid trafficking > endoplasmic reticulum-plastid lipid transfer > phospholipid transverse translocation
Species: Chenopodium quinoa
Database: MapMan bin assignment (PLAZA 5.0)
Identifier: 5.8.2.1
Parent bin: Lipid metabolism > lipid trafficking > endoplasmic reticulum-plastid lipid transfer
Child terms with annotated genes: Lipid metabolism > lipid trafficking > endoplasmic reticulum-plastid lipid transfer > phospholipid transverse translocation > ALA-ALIS flippase complex (22); Lipid metabolism > lipid trafficking > endoplasmic reticulum-plastid lipid transfer > phospholipid transverse translocation > phospholipid scramblase (2)

Lipid metabolism > lipid trafficking > endoplasmic reticulum-plastid lipid transfer > phospholipid transverse translocation > ALA-ALIS flippase complex (22):
LOC110713845 AUR62032107 AUR62037494 AUR62019717 AUR62004759 LOC110720508 LOC110722411 LOC110688129 AUR62019718 AUR62042419 LOC110684346 LOC110698069 AUR62032168 LOC110726092 LOC110690719 LOC110724589 LOC110731571 AUR62032108 LOC110685990 LOC110700066 LOC110731973 AUR62034096

Lipid metabolism > lipid trafficking > endoplasmic reticulum-plastid lipid transfer > phospholipid transverse translocation > phospholipid scramblase (2):
AUR62005914, AUR62028151
